5-phospho-alpha-D-ribose 1-diphosphate biosynthesis in Lutibaculum baratangense AMV1

Class: Metabolic intermediate biosynthesis. Proteins placed by automatic annotation (unreviewed entries).

Sub-pathway: 5-phospho-alpha-D-ribose 1-diphosphate from D-ribose 5-phosphate (route I)
Step 1 of 1: ribose-phosphate diphosphokinase (EC 2.7.6.1). Genes: prs (N177_3252, V4RCQ9)
  D-ribose 5-phosphate + ATP = 5-phospho-alpha-D-ribose 1-diphosphate + AMP + H(+) [RHEA:15609]

Sub-pathway: 5-phospho-alpha-D-ribose 1-diphosphate from D-ribose 5-phosphate (route II)
Step 3 of 3: ribose 1,5-bisphosphate phosphokinase (EC 2.7.4.23). Genes: phnN (N177_2790, V4RKQ9)
  alpha-D-ribose 1,5-bisphosphate + ATP = 5-phospho-alpha-D-ribose 1-diphosphate + ADP [RHEA:20109]
